Pentose and glucuronate interconversions - Effusibacillus dendaii
KEGG pathway eff00040
Organism: Effusibacillus dendaii (Prokaryotes > Bacteria > Bacilli > Effusibacillus)
Genes are placed on KEGG's reference pathway by orthology. The organism may not use every step.
Class: Metabolism > Carbohydrate metabolism

## Reactions
- Xylitol <=> D-Xylulose. Xylitol + NAD+ <=> D-Xylulose + NADH + H+ (R01896, EC 1.1.1.14). Catalysed by L-iditol 2-dehydrogenase: skT53_05210, skT53_05710.
- D-Glucose 1-phosphate => UDP-glucose. UTP + D-Glucose 1-phosphate <=> Diphosphate + UDP-glucose (R00289, EC 2.7.7.9). Catalysed by UTP--glucose-1-phosphate uridylyltransferase: gtaB (skT53_28160).
- D-Altronate => 2-Dehydro-3-deoxy-D-gluconate. D-Altronate <=> 2-Dehydro-3-deoxy-D-gluconate + H2O (R01540, EC 4.2.1.7). Catalysed by altronate dehydratase small subunit: skT53_25870; altronate dehydratase large subunit: skT53_25880.
- 2-Dehydro-3-deoxy-D-xylonate => 2,5-Dioxopentanoate. 2-Dehydro-3-deoxy-D-xylonate <=> 2,5-Dioxopentanoate + H2O (R09186, EC 4.2.1.141). Catalysed by 2-dehydro-3-deoxy-D-arabinonate dehydratase: hpaG (skT53_25860).
- 2,5-Dioxopentanoate => 2-Oxoglutarate. 2,5-Dioxopentanoate + NAD+ + H2O <=> 2-Oxoglutarate + NADH + H+ (R11768, EC 1.2.1.-). Catalysed by alpha-ketoglutaric semialdehyde dehydrogenase: ycbD (skT53_06070).
- D-Ribulose 5-phosphate <=> D-Xylulose 5-phosphate (R01529, EC 5.1.3.1). Catalysed by ribulose-phosphate 3-epimerase: rpe (skT53_01150).
- L-Ribulose 5-phosphate <=> D-Xylulose 5-phosphate (R05850, EC 5.1.3.4). Catalysed by L-ribulose-5-phosphate 4-epimerase: skT53_32720.
